3-deoxy-D-manno-octulosonate biosynthesis in Chitinophaga oryziterrae

Class: Carbohydrate biosynthesis. Proteins placed by automatic annotation (unreviewed entries).

Sub-pathway: 3-deoxy-D-manno-octulosonate from D-ribulose 5-phosphate
Step 2 of 3: 3-deoxy-8-phosphooctulonate synthase (EC 2.5.1.55). Genes: kdsA (GO495_10680, A0A6N8J736)
  D-arabinose 5-phosphate + phosphoenolpyruvate + H2O = 3-deoxy-alpha-D-manno-2-octulosonate-8-phosphate + phosphate [RHEA:14053]
